Organism: Paenibacillus antri. Proteins placed by automatic annotation (unreviewed entries).

Member: beta-ketoacyl-[acyl-carrier-protein] synthase III (EC 2.3.1.180). Genes: fabH (FE782_22555, A0A5R9GFC1)
  malonyl-[ACP] + acetyl-CoA + H(+) = 3-oxobutanoyl-[ACP] + CO2 + CoA [RHEA:12080]
Member: beta-ketoacyl-[acyl-carrier-protein] synthase III (EC 2.3.1.180); branched-chain beta-ketoacyl-[acyl-carrier-protein] synthase (EC 2.3.1.300). Genes: fabH (FE782_23080, A0A5R9G9A8)
  malonyl-[ACP] + acetyl-CoA + H(+) = 3-oxobutanoyl-[ACP] + CO2 + CoA [RHEA:12080]
  2-methylpropanoyl-CoA + malonyl-[ACP] + H(+) = 4-methyl-3-oxopentanoyl-[ACP] + CO2 + CoA [RHEA:42268]
  3-methylbutanoyl-CoA + malonyl-[ACP] + H(+) = 5-methyl-3-oxohexanoyl-[ACP] + CO2 + CoA [RHEA:42272]
  (2S)-2-methylbutanoyl-CoA + malonyl-[ACP] + H(+) = (4S)-4-methyl-3-oxohexanoyl-[ACP] + CO2 + CoA [RHEA:42276]
Member: 3-oxoacyl-[acyl-carrier-protein] reductase (EC 1.1.1.100). Genes: fabG (FE782_23070, A0A5R9G0P2)
  a (3R)-hydroxyacyl-[ACP] + NADP(+) = a 3-oxoacyl-[ACP] + NADPH + H(+) [RHEA:17397]
Member: beta-ketoacyl-[acyl-carrier-protein] synthase I (EC 2.3.1.41); beta-ketoacyl-[acyl-carrier-protein] synthase II (EC 2.3.1.179). Genes: fabF (FE782_15765, A0A5R9G5X9), fabF (FE782_23060, A0A5R9GER2)
  a fatty acyl-[ACP] + malonyl-[ACP] + H(+) = a 3-oxoacyl-[ACP] + holo-[ACP] + CO2 [RHEA:22836]
  (9Z)-hexadecenoyl-[ACP] + malonyl-[ACP] + H(+) = 3-oxo-(11Z)-octadecenoyl-[ACP] + holo-[ACP] + CO2 [RHEA:55040]
Other members. Genes: acpP (FE782_23065, A0A5R9G6C4), accB (FE782_06395, A0A5R9GF42)

Pathway: fatty acid biosynthesis (lipid metabolism) in Paenibacillus antri.
